# Glycosaminoglycan biosynthesis - keratan sulfate - Salmo trutta (river trout)
KEGG pathway stru00533
Organism: Salmo trutta (river trout) (Eukaryotes > Animals > Fishes > other Teleostei)
Derived from the reference map by orthology, which does not show that the pathway is active here.
Class: Metabolism > Glycan biosynthesis and metabolism

Keratan sulfate (KS) is a glycosaminoglycan with the basic disaccharide unit of N-acetyllactosamine, Gal(b1-4)GlcNAc(b1-3), with sulfate esters at C-6 of GlcNAc and Gal residues. There are two types of KS distinguished by the protein linkage: type I for N-linked via the N-glycan core structure and type II for O-linked via the O-glycan core 2 structure.

Genes:
* 115159225: alpha-(1,6)-fucosyltransferase-like isoform X1 [K00717; EC 2.4.1.68]
* 115172297: alpha-(1,6)-fucosyltransferase-like [K00717; EC 2.4.1.68]
* 115174605: alpha-(1,6)-fucosyltransferase-like isoform X1 [K00717; EC 2.4.1.68]
* 115166805: CMP-N-acetylneuraminate-beta-galactosamide- alpha-2,3-sialyltransferase 1-like isoform X1 [K00780; EC 2.4.3.2, 2.4.3.4]
* 115175752: CMP-N-acetylneuraminate-beta-galactosamide- alpha-2,3-sialyltransferase 1-like isoform X1 [K00780; EC 2.4.3.2, 2.4.3.4]
* 115204572: CMP-N-acetylneuraminate-beta-galactosamide- alpha-2,3-sialyltransferase 1-like [K00780; EC 2.4.3.2, 2.4.3.4]
* 115156716: CMP-N-acetylneuraminate-beta-1,4-galactoside alpha-2,3-sialyltransferase isoform X1 [K00781; EC 2.4.3.6]
* 115152187: carbohydrate sulfotransferase 1-like [K01022; EC 2.8.2.21]
* 115151927: beta-galactoside alpha-2,3-sialyltransferase (sialyltransferase 4B) [K03368; EC 2.4.3.2, 2.4.3.4]
* st3gal2 (115196833): beta-galactoside alpha-2,3-sialyltransferase (sialyltransferase 4B) [K03368; EC 2.4.3.2, 2.4.3.4]
* 115191838: beta-1,4-galactosyltransferase 1-like [K07966; EC 2.4.1.22, 2.4.1.90, 2.4.1.38, 2.4.1.-]
* 115202190: beta-1,4-galactosyltransferase 1 [K07966; EC 2.4.1.22, 2.4.1.90, 2.4.1.38, 2.4.1.-]
* 115157009: beta-1,4-galactosyltransferase 2-like isoform X1 [K07967; EC 2.4.1.22, 2.4.1.90, 2.4.1.38, 2.4.1.-]
* 115169761: beta-1,4-galactosyltransferase 2-like [K07967; EC 2.4.1.22, 2.4.1.90, 2.4.1.38, 2.4.1.-]
* b4galt3 (115168554): beta-1,4-galactosyltransferase 3 [K07968; EC 2.4.1.90, 2.4.1.38, 2.4.1.-]
* 115177059: beta-1,4-galactosyltransferase 3 [K07968; EC 2.4.1.90, 2.4.1.38, 2.4.1.-]
* si:dkey-199f5.8 (115177496): beta-1,4-galactosyltransferase 3 [K07968; EC 2.4.1.90, 2.4.1.38, 2.4.1.-]
* chst6 (115151880): carbohydrate 6-sulfotransferase 6 [K09671; EC 2.8.2.-]
